A KEGG organism pathway
Organism: Cynara cardunculus var. scolymus (artichoke) (Eukaryotes > Plants > Eudicots > Daisy family)
Projected from a reference pathway through KEGG orthologs, so not all of it need apply to this organism.

Reactions
(S)-2,3-Epoxysqualene <=> beta-Amyrin (R06469, EC 5.4.99.39). Catalysed by beta-amyrin synthase: 112527373, 112527442, 112528193.
beta-Amyrin => Oleanolic acid. beta-Amyrin + 3 Oxygen + 3 [Reduced NADPH---hemoprotein reductase] <=> Oleanolic acid + 3 [Oxidized NADPH---hemoprotein reductase] + 4 H2O (R10924, EC 1.14.14.126). Catalysed by beta-amyrin 28-monooxygenase: 112501106, 112505866, 112505577, 112507837, 112516599.
(+)-Pinoresinol => Lariciresinol. Lariciresinol + NADP+ <=> (+)-Pinoresinol + NADPH + H+ (R10225, EC 1.23.1.1). Catalysed by pinoresinol/lariciresinol reductase: LOC112529363 (112529363), LOC112529620 (112529620), LOC112529291 (112529291), LOC112529297 (112529297).
Lariciresinol => Secoisolariciresinol. Secoisolariciresinol + NADP+ <=> Lariciresinol + NADPH + H+ (R10226, EC 1.23.1.2). Catalysed by pinoresinol/lariciresinol reductase: LOC112529363, LOC112529620, LOC112529291, LOC112529297.
L-Methionine => S-Adenosyl-L-methionine. Orthophosphate + Diphosphate + S-Adenosyl-L-methionine <=> ATP + L-Methionine + H2O (R00177, EC 2.5.1.6). Catalysed by S-adenosylmethionine synthetase: LOC112511592 (112511592), LOC112519015 (112519015), LOC112527293 (112527293), LOC112521389 (112521389).
S-Adenosyl-L-methionine => Nicotianamine. 3 S-Adenosyl-L-methionine <=> 3 5'-Methylthioadenosine + Nicotianamine (R00075, EC 2.5.1.43). Catalysed by nicotianamine synthase: LOC112503529 (112503529), LOC112505540 (112505540).
(-)-Pinoresinol => (-)-Lariciresinol. (-)-Lariciresinol + NADP+ <=> (-)-Pinoresinol + NADPH + H+ (R10227, EC 1.23.1.3). Catalysed by pinoresinol/lariciresinol reductase: LOC112529363, LOC112529620, LOC112529291, LOC112529297.
(-)-Lariciresinol => (+)-Secoisolariciresinol. (+)-Secoisolariciresinol + NADP+ <=> (-)-Lariciresinol + NADPH + H+ (R10228, EC 1.23.1.4). Catalysed by pinoresinol/lariciresinol reductase: LOC112529363, LOC112529620, LOC112529291, LOC112529297.
cis-beta-D-Glucosyl-2-hydroxycinnamate => cis-2-Hydroxycinnamate. cis-beta-D-Glucosyl-2-hydroxycinnamate + H2O <=> cis-2-Hydroxycinnamate + D-Glucose (R04998, EC 3.2.1.21). Catalysed by beta-glucosidase: LOC112518741 (112518741); beta-glucosidase: 112509080, 112503796, 112506942, 112518021, 112513976, 112512313, 112519623, 112520747, 112512435, 112518680; beta-glucosidase: 112506784, 112500357, 112500429, 112500430, 112500431, 112500099, 112523030, 112510877, 112524485.
Feruloyl-CoA => 6-Hydroxyferuloyl-CoA. Feruloyl-CoA + 2-Oxoglutarate + Oxygen <=> 6-Hydroxyferuloyl-CoA + Succinate + CO2 (R11549, EC 1.14.11.61). Catalysed by feruloyl-CoA 6-hydroxylase: 112522132, 112520303.
Scopoletin => Scopolin. UDP-glucose + Scopoletin <=> UDP + Scopolin (R03594, EC 2.4.1.128). Catalysed by scopoletin glucosyltransferase: 112516881.
Scopoletin => Fraxetin. Scopoletin + 2-Oxoglutarate + Oxygen <=> Fraxetin + Succinate + CO2 (R12222, EC 1.14.11.60). Catalysed by scopoletin 8-hydroxylase: 112522925.
Fraxetin => Sideretin. Fraxetin + [Reduced NADPH---hemoprotein reductase] + Oxygen <=> Sideretin + [Oxidized NADPH---hemoprotein reductase] + H2O (R12223, EC 1.14.14.164). Catalysed by fraxetin 5-hydroxylase: 112511847.
3-Dehydroshikimate => 3,5-Dehydroshikimate. 3-Dehydroshikimate + NADP+ <=> 3,5-Dehydroshikimate + NADPH + H+ (R12885, EC 1.1.1.25). Catalysed by 3-dehydroquinate dehydratase / shikimate dehydrogenase: 112507422, 112529600, 112515467.

This pathway is Biosynthesis of various plant secondary metabolites - Cynara cardunculus var. scolymus (artichoke).
KEGG pathway ccav00999
Class: Metabolism > Biosynthesis of other secondary metabolites
